# Cell wall organisation > lignin > monolignol glycosylation and deglycosylation > coniferin beta-glucosidase

Organism: Arabidopsis thaliana
Source: MapMan bin assignment (MapMan store resource 532)

Genes assigned to this bin (3):
- BGLU45 (beta-glucosidase 45)
- BGLU46 (beta glucosidase 46)
- BGLU47 (beta-glucosidase 47)

Identifier: 21.6.3.2
Parent bin: Cell wall organisation > lignin > monolignol glycosylation and deglycosylation
